NAD(+) biosynthesis in Iningainema tapete BLCC-T55

Class: Cofactor biosynthesis. Proteins placed by automatic annotation (unreviewed entries).

Sub-pathway: iminoaspartate from L-aspartate (oxidase route)
Step 1 of 1: L-aspartate oxidase (EC 1.4.3.16). Genes: nadB (ICL16_22050, A0A8J6XWI9)
  L-aspartate + O2 = iminosuccinate + H2O2 [RHEA:25876]

Sub-pathway: nicotinate D-ribonucleotide from nicotinate
Step 1 of 1: nicotinate phosphoribosyltransferase (EC 6.3.4.21). Genes: ICL16_33405 (A0A8J6XP30)
  5-phospho-alpha-D-ribose 1-diphosphate + nicotinate + ATP + H2O = nicotinate beta-D-ribonucleotide + ADP + phosphate + diphosphate [RHEA:36163]

Sub-pathway: quinolinate from iminoaspartate
Step 1 of 1: quinolinate synthase (EC 2.5.1.72). Genes: nadA (ICL16_37910, A0A8J6XMG9)
  iminosuccinate + dihydroxyacetone phosphate = quinolinate + phosphate + 2 H2O + H(+) [RHEA:25888]

Sub-pathway: nicotinate D-ribonucleotide from quinolinate
Step 1 of 1: nicotinate-nucleotide diphosphorylase (carboxylating) (EC 2.4.2.19). Genes: ICL16_03905 (A0A8J6XIF1)
  nicotinate beta-D-ribonucleotide + CO2 + diphosphate = quinolinate + 5-phospho-alpha-D-ribose 1-diphosphate + 2 H(+) [RHEA:12733]

Sub-pathway: deamido-NAD(+) from nicotinate D-ribonucleotide
Step 1 of 1: nicotinate-nucleotide adenylyltransferase (EC 2.7.7.18). Genes: nadD (ICL16_33400, A0A8J6XPD2)
  nicotinate beta-D-ribonucleotide + ATP + H(+) = deamido-NAD(+) + diphosphate [RHEA:22860]

Sub-pathway: NAD(+) from deamido-NAD(+) (L-Gln route)
Step 1 of 1: NAD(+) synthase (glutamine-hydrolyzing) (EC 6.3.5.1). Genes: nadE (ICL16_33390, A0A8J6XIV9)
  deamido-NAD(+) + L-glutamine + ATP + H2O = L-glutamate + AMP + diphosphate + NAD(+) + H(+) [RHEA:24384]
